Fatty acid biosynthesis in Aspergillus oryzae
Subsystem of pAo_NRRL_5592 (panAsp-GEM), a genome-scale metabolic model of Aspergillus oryzae. It holds 54 reactions and 16 genes.

1. Stearoyl-CoA 15-desaturase, EC 1.14.19.-
   NADH + oxygen + 2 hydrogen => 2 H2O + NAD(+)  (cytoplasm)

2. Acetyl coenzyme A-acyl-carrier-protein transacylase, EC 2.3.1.38
   acetyl-CoA + acyl-carrier protein => acetyl-[acp] + CoA  (cytoplasm)
   Genes: cluster_243 or cluster_255

3. 3-oxoacyl-[acyl-carrier-protein] synthase I, EC 2.3.1.41
   acetyl-[acp] + malonyl-[acp] => 3-oxoacyl-[acp] + CO2 + acyl-carrier protein  (cytoplasm)
   Genes: cluster_3521

4. Malonyl CoA-acyl carrier protein transacylase, EC 2.3.1.-, 2.3.1.39, 2.3.1.85, 2.3.1.86
   malonyl-CoA + acyl-carrier protein <=> CoA + malonyl-[acp]  (cytoplasm)
   Genes: cluster_243 or cluster_255 or cluster_6972

5. 3-oxoacyl-[acyl-carrier-protein] synthase I, EC 2.3.1.41
   butyryl-[acp] + malonyl-[acp] => 3-oxohexanoyl-[acp] + CO2 + acyl-carrier protein  (cytoplasm)
   Genes: cluster_3521

6. 3-oxoacyl-[acyl-carrier-protein] reductase, EC 1.1.1.100
   3-oxohexanoyl-[acp] + NADPH <=> 3-hydroxyhexanoyl-[acp] + NADP(+)  (cytoplasm)
   Genes: cluster_14776 and cluster_14925 and cluster_11451 and cluster_5502 and cluster_1736 and cluster_2323

7. 3-oxoacyl-[acyl-carrier-protein] reductase, EC 1.1.1.100
   3-oxoacyl-[acp] + NADPH <=> 3-hydroxybutyryl-[acp] + NADP(+)  (cytoplasm)
   Genes: cluster_14776 and cluster_14925 and cluster_11451 and cluster_5502 and cluster_1736 and cluster_2323

8. Acetyl coenzyme A-acyl-carrier-protein transacylase, EC 1.3.1.9
   trans-but-2-enoyl-[acp] + NADPH <=> butyryl-[acp] + NADP(+)  (cytoplasm)
   Genes: cluster_243 or cluster_255

9. Acetyl coenzyme A-acyl-carrier-protein transacylase, EC 1.3.1.9
   trans-hex-2-enoyl-[acp] + NADPH <=> hexanoyl-[acp] + NADP(+)  (cytoplasm)
   Genes: cluster_243 or cluster_255

10. 3-oxoacyl-[acyl-carrier-protein] reductase, EC 1.1.1.100
   3-oxooctanoyl-[acp] + NADPH <=> 3-hydroxyoctanoyl-[acp] + NADP(+)  (cytoplasm)
   Genes: cluster_14776 and cluster_14925 and cluster_11451 and cluster_5502 and cluster_1736 and cluster_2323

11. Acetyl coenzyme A-acyl-carrier-protein transacylase, EC 1.3.1.9
   trans-oct-2-enoyl-[acp] + NADPH <=> octanoyl-[acp] + NADP(+)  (cytoplasm)
   Genes: cluster_243 or cluster_255

12. 3-oxoacyl-[acyl-carrier-protein] reductase, EC 1.1.1.-, 1.1.1.100, 2.3.1.85, 2.3.1.86
   3-oxodecanoyl-[acp] + NADPH <=> 3-hydroxydecanoyl-[acp] + NADP(+)  (cytoplasm)
   Genes: cluster_14776 and cluster_14925 and cluster_11451 and cluster_5502 and cluster_1736 and cluster_2323

13. Acetyl coenzyme A-acyl-carrier-protein transacylase, EC 1.3.1.9
   trans-dec-2-enoyl-[acp] + NADPH <=> decanoyl-[acp] + NADP(+)  (cytoplasm)
   Genes: cluster_243 or cluster_255

14. 3-oxoacyl-[acyl-carrier-protein] reductase, EC 1.1.1.100
   3-oxolauroyl-[acp] + NADPH <=> 3-hydroxylauroyl-[acp] + NADP(+)  (cytoplasm)
   Genes: cluster_14776 and cluster_14925 and cluster_11451 and cluster_5502 and cluster_1736 and cluster_2323

15. Acetyl coenzyme A-acyl-carrier-protein transacylase, EC 1.3.1.9
   trans-dodec-2-enoyl-[acp] + NADPH <=> lauroyl-[acp] + NADP(+)  (cytoplasm)
   Genes: cluster_243 or cluster_255

16. 3-oxoacyl-[acyl-carrier-protein] reductase, EC 1.1.1.100
   3-oxomyristoyl-[acp] + NADPH <=> 3-hydroxymyristoyl-[acp] + NADP(+)  (cytoplasm)
   Genes: cluster_14776 and cluster_14925 and cluster_11451 and cluster_5502 and cluster_1736 and cluster_2323

17. Acetyl coenzyme A-acyl-carrier-protein transacylase, EC 1.3.1.9
   trans-tetradec-2-enoyl-[acp] + NADPH <=> myristoyl-[acp] + NADP(+)  (cytoplasm)
   Genes: cluster_243 or cluster_255

18. 3-oxoacyl-[acyl-carrier-protein] reductase, EC 1.1.1.100
   3-oxopalmitoyl-[acp] + NADPH <=> 3-hydroxypalmitoyl-[acp] + NADP(+)  (cytoplasm)
   Genes: cluster_14776 and cluster_14925 and cluster_11451 and cluster_5502 and cluster_1736 and cluster_2323

19. Acetyl coenzyme A-acyl-carrier-protein transacylase, EC 1.3.1.9
   trans-hexadec-2-enoyl-[acp] + NADPH <=> palmitoyl-[acp] + NADP(+)  (cytoplasm)
   Genes: cluster_243 or cluster_255

20. 3-oxoacyl-[acyl-carrier-protein] reductase, EC 1.1.1.100
   3-oxostearoyl-[acp] + NADPH <=> 3-hydroxystearoyl-[acp] + NADP(+)  (cytoplasm)
   Genes: cluster_14776 and cluster_14925 and cluster_11451 and cluster_5502 and cluster_1736 and cluster_2323

21. Acetyl coenzyme A-acyl-carrier-protein transacylase, EC 1.3.1.9
   trans-octadec-2-enoyl-[acp] + NADPH <=> stearoyl-[acp] + NADP(+)  (cytoplasm)
   Genes: cluster_243 or cluster_255

22. Stearoyl-CoA 9-desaturase, EC 1.14.19.1
   stearoyl-[acp] + NADH + oxygen => oleoyl-[acp] + 2 H2O + NAD(+)  (cytoplasm)
   Genes: cluster_306 or cluster_4089 or cluster_7459

23. Oleate delta-12 desaturase, EC 1.14.19.3
   oleoyl-[acp] + NADH + oxygen => octadecatrienoyl-[acp] + 2 H2O + NAD(+)  (cytoplasm)
   Genes: cluster_4388 or cluster_9010

24. Acetyl coenzyme A-acyl-carrier-protein transacylase, EC 3.1.2.14
   octadecatrienoyl-[acp] + H2O => linoleate + acyl-carrier protein  (cytoplasm)
   Genes: cluster_243 or cluster_255

25. Acetyl coenzyme A-acyl-carrier-protein transacylase, EC 3.1.2.14
   octadecatrienoyl-[acp] + H2O => octadecatrienoic acid + acyl-carrier protein  (cytoplasm)
   Genes: cluster_243 or cluster_255

26. Acetyl coenzyme A-acyl-carrier-protein transacylase, EC 3.1.2.14
   oleoyl-[acp] + H2O => oleic acid + acyl-carrier protein  (cytoplasm)
   Genes: cluster_243 or cluster_255

27. Acetyl coenzyme A-acyl-carrier-protein transacylase, EC 3.1.2.14
   stearoyl-[acp] + H2O => stearate + acyl-carrier protein  (cytoplasm)
   Genes: cluster_243 or cluster_255

28. Acetyl coenzyme A-acyl-carrier-protein transacylase, EC 4.2.1.61
   3-hydroxystearoyl-[acp] <=> trans-octadec-2-enoyl-[acp] + H2O  (cytoplasm)
   Genes: cluster_243 or cluster_255

29. 3-oxoacyl-[acyl-carrier-protein] synthase I, EC 2.3.1.179, 2.3.1.41
   palmitoyl-[acp] + malonyl-[acp] => 3-oxostearoyl-[acp] + CO2 + acyl-carrier protein  (cytoplasm)
   Genes: cluster_3521

30. Stearoyl-CoA 9-desaturase, EC 1.14.19.1
   palmitoyl-[acp] + NADH + oxygen => hexadecenoyl-[acp] + 2 H2O + NAD(+)  (cytoplasm)
   Genes: cluster_306 or cluster_4089 or cluster_7459

31. Oleate delta-12 desaturase, EC 1.14.19.3
   hexadecenoyl-[acp] + NADH + oxygen => hexadecadienoyl-[acp] + 2 H2O + NAD(+)  (cytoplasm)
   Genes: cluster_4388 or cluster_9010

32. Acetyl coenzyme A-acyl-carrier-protein transacylase, EC 3.1.2.14
   hexadecadienoyl-[acp] + H2O => hexadecadienoate + acyl-carrier protein  (cytoplasm)
   Genes: cluster_243 or cluster_255

33. Acetyl coenzyme A-acyl-carrier-protein transacylase, EC 3.1.2.14
   hexadecenoyl-[acp] + H2O => hexadecenoate + acyl-carrier protein  (cytoplasm)
   Genes: cluster_243 or cluster_255

34. Acetyl coenzyme A-acyl-carrier-protein transacylase, EC 3.1.2.14
   palmitoyl-[acp] + H2O => palmitate + acyl-carrier protein  (cytoplasm)
   Genes: cluster_243 or cluster_255

35. Acetyl coenzyme A-acyl-carrier-protein transacylase, EC 2.3.1.-, 2.3.1.85, 2.3.1.86, 4.2.1.59, 4.2.1.61
   3-hydroxypalmitoyl-[acp] <=> trans-hexadec-2-enoyl-[acp] + H2O  (cytoplasm)
   Genes: cluster_243 or cluster_255

36. 3-oxoacyl-[acyl-carrier-protein] synthase I, EC 2.3.1.41
   myristoyl-[acp] + malonyl-[acp] => 3-oxopalmitoyl-[acp] + CO2 + acyl-carrier protein  (cytoplasm)
   Genes: cluster_3521

37. Acetyl coenzyme A-acyl-carrier-protein transacylase, EC 3.1.2.14
   myristoyl-[acp] + H2O => myristate + acyl-carrier protein  (cytoplasm)
   Genes: cluster_243 or cluster_255

38. Acetyl coenzyme A-acyl-carrier-protein transacylase, EC 2.3.1.-, 2.3.1.85, 2.3.1.86, 4.2.1.59, 4.2.1.61
   3-hydroxymyristoyl-[acp] <=> trans-tetradec-2-enoyl-[acp] + H2O  (cytoplasm)
   Genes: cluster_243 or cluster_255

39. 3-oxoacyl-[acyl-carrier-protein] synthase I, EC 2.3.1.41
   lauroyl-[acp] + malonyl-[acp] => 3-oxomyristoyl-[acp] + CO2 + acyl-carrier protein  (cytoplasm)
   Genes: cluster_3521

40. Acetyl coenzyme A-acyl-carrier-protein transacylase, EC 3.1.2.14
   lauroyl-[acp] + H2O => laurate + acyl-carrier protein  (cytoplasm)
   Genes: cluster_243 or cluster_255

41. Acetyl coenzyme A-acyl-carrier-protein transacylase, EC 2.3.1.-, 2.3.1.85, 2.3.1.86, 4.2.1.59, 4.2.1.61
   3-hydroxylauroyl-[acp] <=> trans-dodec-2-enoyl-[acp] + H2O  (cytoplasm)
   Genes: cluster_243 or cluster_255

42. 3-oxoacyl-[acyl-carrier-protein] synthase I, EC 2.3.1.41
   decanoyl-[acp] + malonyl-[acp] => 3-oxolauroyl-[acp] + CO2 + acyl-carrier protein  (cytoplasm)
   Genes: cluster_3521

43. Acetyl coenzyme A-acyl-carrier-protein transacylase, EC 3.1.2.14
   decanoyl-[acp] + H2O => decanoate + acyl-carrier protein  (cytoplasm)
   Genes: cluster_243 or cluster_255

44. Acetyl coenzyme A-acyl-carrier-protein transacylase, EC 2.3.1.-, 2.3.1.85, 2.3.1.86, 4.2.1.59, 4.2.1.60
   3-hydroxydecanoyl-[acp] <=> trans-dec-2-enoyl-[acp] + H2O  (cytoplasm)
   Genes: cluster_243 or cluster_255

45. 3-oxoacyl-[acyl-carrier-protein] synthase I, EC 2.3.1.41
   octanoyl-[acp] + malonyl-[acp] => 3-oxodecanoyl-[acp] + CO2 + acyl-carrier protein  (cytoplasm)
   Genes: cluster_3521

46. Acetyl coenzyme A-acyl-carrier-protein transacylase, EC 3.1.2.14
   octanoyl-[acp] + H2O => octanoate + acyl-carrier protein  (cytoplasm)
   Genes: cluster_243 or cluster_255

47. Acetyl coenzyme A-acyl-carrier-protein transacylase, EC 2.3.1.-, 2.3.1.85, 2.3.1.86, 4.2.1.58, 4.2.1.59
   3-hydroxyoctanoyl-[acp] <=> trans-oct-2-enoyl-[acp] + H2O  (cytoplasm)
   Genes: cluster_243 or cluster_255

48. 3-oxoacyl-[acyl-carrier-protein] synthase I, EC 2.3.1.41
   hexanoyl-[acp] + malonyl-[acp] => 3-oxooctanoyl-[acp] + CO2 + acyl-carrier protein  (cytoplasm)
   Genes: cluster_3521

49. Acetyl coenzyme A-acyl-carrier-protein transacylase, EC 3.1.2.14
   hexanoyl-[acp] + H2O => hexanoate + acyl-carrier protein  (cytoplasm)
   Genes: cluster_243 or cluster_255

50. Acetyl coenzyme A-acyl-carrier-protein transacylase, EC 3.1.2.14
   butyryl-[acp] + H2O => butyrate + acyl-carrier protein  (cytoplasm)
   Genes: cluster_243 or cluster_255

51. Acetyl coenzyme A-acyl-carrier-protein transacylase, EC 2.3.1.-, 2.3.1.85, 2.3.1.86, 4.2.1.58, 4.2.1.59
   3-hydroxybutyryl-[acp] <=> trans-but-2-enoyl-[acp] + H2O  (cytoplasm)
   Genes: cluster_243 or cluster_255

52. Acetyl coenzyme A-acyl-carrier-protein transacylase, EC 2.3.1.-, 2.3.1.85, 2.3.1.86, 4.2.1.58, 4.2.1.59
   3-hydroxyhexanoyl-[acp] <=> trans-hex-2-enoyl-[acp] + H2O  (cytoplasm)
   Genes: cluster_243 or cluster_255

53. Acetyl-CoA carboxylase, EC 6.4.1.2
   acetyl-CoA + carboxybiotin-carboxyl-carrier protein <=> holo-[carboxylase] + malonyl-CoA  (cytoplasm)
   Genes: cluster_190

54. Biotin carboxylase, EC 6.3.4.14
   ATP + holo-[carboxylase] + CO2 => ADP + carboxybiotin-carboxyl-carrier protein + phosphate  (cytoplasm)
   Genes: cluster_190